NAD(+) biosynthesis in Mycolicibacterium vaccae ATCC 25954

Class: Cofactor biosynthesis. Proteins placed by automatic annotation (unreviewed entries).

Sub-pathway: iminoaspartate from L-aspartate (oxidase route)
Step 1 of 1: L-aspartate oxidase (EC 1.4.3.16). Genes: MVAC_19803 (K0UIS5)
  L-aspartate + O2 = iminosuccinate + H2O2 [RHEA:25876]

Sub-pathway: nicotinate D-ribonucleotide from nicotinate
Step 1 of 1: nicotinate phosphoribosyltransferase (EC 6.3.4.21). Genes: MVAC_18805 (K0V8S6)
  5-phospho-alpha-D-ribose 1-diphosphate + nicotinate + ATP + H2O = nicotinate beta-D-ribonucleotide + ADP + phosphate + diphosphate [RHEA:36163]

Sub-pathway: nicotinate D-ribonucleotide from quinolinate
Step 1 of 1: nicotinate-nucleotide diphosphorylase (carboxylating) (EC 2.4.2.19). Genes: MVAC_19808 (K0UWX4)
  nicotinate beta-D-ribonucleotide + CO2 + diphosphate = quinolinate + 5-phospho-alpha-D-ribose 1-diphosphate + 2 H(+) [RHEA:12733]

Sub-pathway: deamido-NAD(+) from nicotinate D-ribonucleotide
Step 1 of 1: nicotinate-nucleotide adenylyltransferase (EC 2.7.7.18). Genes: nadD (MVAC_00335, K0VP34)
  nicotinate beta-D-ribonucleotide + ATP + H(+) = deamido-NAD(+) + diphosphate [RHEA:22860]

Sub-pathway: NAD(+) from deamido-NAD(+) (L-Gln route)
Step 1 of 1: NAD(+) synthase (glutamine-hydrolyzing) (EC 6.3.5.1). Genes: nadE (MVAC_00280, K0VDR0)
  deamido-NAD(+) + L-glutamine + ATP + H2O = L-glutamate + AMP + diphosphate + NAD(+) + H(+) [RHEA:24384]

Not placed at a step:
Other members. Genes: MVAC_19798 (K0UJU7)
